Pyridoxine 5'-phosphate biosynthesis in Symmachiella dynata

Class: Cofactor biosynthesis. Proteins placed by automatic annotation (unreviewed entries).

Sub-pathway: pyridoxine 5'-phosphate from D-erythrose 4-phosphate
Step 3 of 5: phosphoserine transaminase (EC 2.6.1.52). Genes: serC (Mal52_22980, A0A517ZMY8)
  O-phospho-L-serine + 2-oxoglutarate = 3-phosphooxypyruvate + L-glutamate [RHEA:14329]
  4-(phosphooxy)-L-threonine + 2-oxoglutarate = (R)-3-hydroxy-2-oxo-4-phosphooxybutanoate + L-glutamate [RHEA:16573]
Step 5 of 5: pyridoxine 5'-phosphate synthase (EC 2.6.99.2). Genes: pdxJ (Mal52_02020, A0A517ZGZ8)
  3-amino-2-oxopropyl phosphate + 1-deoxy-D-xylulose 5-phosphate = pyridoxine 5'-phosphate + phosphate + 2 H2O + H(+) [RHEA:15265]
